Organism: Thamnidium elegans. Proteins placed by automatic annotation (unreviewed entries).

Other members. Genes: INT48_002289 (A0A8H7VTB0)

Pathway: purine nucleoside salvage (purine metabolism) in Thamnidium elegans.
